Biosynthesis of various plant secondary metabolites - Mesoterricola silvestris
KEGG pathway msil00999
Organism: Mesoterricola silvestris (Prokaryotes > Bacteria > Acidobacteriota > Mesoterricola)
The steps and any description are KEGG's general ones. This genome's genes are matched to them by orthology.
Only part of this genome's gene assignments is listed here.
Class: Metabolism > Biosynthesis of other secondary metabolites

[Reactions]
L-Methionine => S-Adenosyl-L-methionine. Orthophosphate + Diphosphate + S-Adenosyl-L-methionine <=> ATP + L-Methionine + H2O (R00177, EC 2.5.1.6). Catalysed by S-adenosylmethionine synthetase: metK_1 (METEAL_31560), metK_2 (METEAL_34530).
cis-beta-D-Glucosyl-2-hydroxycinnamate => cis-2-Hydroxycinnamate. cis-beta-D-Glucosyl-2-hydroxycinnamate + H2O <=> cis-2-Hydroxycinnamate + D-Glucose (R04998, EC 3.2.1.21). Catalysed by beta-glucosidase: METEAL_08610.
3-Dehydroshikimate => 3,5-Dehydroshikimate. 3-Dehydroshikimate + NADP+ <=> 3,5-Dehydroshikimate + NADPH + H+ (R12885, EC 1.1.1.25). Catalysed by 3-dehydroquinate dehydratase / shikimate dehydrogenase: METEAL_26880.
